Organism: Chenopodium quinoa
Source: MapMan bin assignment (MapMan store resource 546)

Genes assigned to this bin (1):
- aur62001703-ra

MapMan bin: RNA processing > RNA homeostasis > Exosome complex > associated co-factor activities > SUPERKILLER (SKI) regulation complex > RNA helicase component SKI2
Identifier: 16.4.2.2.6.1
Parent bin: RNA processing > RNA homeostasis > Exosome complex > associated co-factor activities > SUPERKILLER (SKI) regulation complex
